# otopalatodigital syndrome spectrum disorder

Organism: Mus musculus
Source: Rat Genome Database disease ontology annotations
Evidence codes: ISO sequence orthology

A bone development disease characterized by typical facial anomalies and a generalized bone dysplasia with osteodysplastic changes with skeletal dysplasia developing as varying combinations and degrees of undertubulation of the long bones, cortical irregularity and campomelia. Most but not all subtypes are associated with mutations in FLNA on chromosome Xq28.

Genes annotated directly (1):
- Flna (filamin, alpha): ISO from ClinVar; ISO PMID:15654694

Further genes annotated to more specific terms (3):
Sh3pxd2b, Ofd1, Map3k7

Identifier: DOID:0111782
Synonyms: fronto-otopalatodigital osteodysplasia; OPD spectrum disorder; OPSD; otopalatodigital spectrum disorder; OTOPALATODIGITAL SYNDROME
Parent terms: is a osteochondrodysplasia; is a Congenital Hand Deformities; is a Craniofacial Abnormalities
Child terms with annotated genes: otopalatodigital syndrome type 1 (2); otopalatodigital syndrome type 2 (1); frontometaphyseal dysplasia (2); Melnick-Needles syndrome (1); Frank-Ter Haar syndrome (1)
